7,8-dihydroneopterin triphosphate biosynthesis in Jiangella ureilytica

Class: Cofactor biosynthesis. Proteins placed by automatic annotation (unreviewed entries).

Sub-pathway: 7,8-dihydroneopterin triphosphate from GTP
Step 1 of 1: GTP cyclohydrolase I (EC 3.5.4.16). Genes: folE (E1212_10820, A0A4R4RQ30)
  GTP + H2O = 7,8-dihydroneopterin 3'-triphosphate + formate + H(+) [RHEA:17473]
